Organism: Magnolia biondii
Source: MapMan bin assignment (PLAZA 5.0)

Helicase component SKI2 (1):
MBI05_g03442_MAGBIO

Component SKI3 (1):
MBI04_g23900_MAGBIO

Component SKI8/VIP3 (2):
MBI15_g27849_MAGBIO, MBI16_g18211_MAGBIO

EXO9 interaction GTPase (1):
MBI06_g17218_MAGBIO

MapMan bin: RNA processing > RNA surveillance > exosome complex > associated co-factor activities > SUPERKILLER (SKI) regulation complex
Identifier: 16.4.1.2.6
Parent bin: RNA processing > RNA surveillance > exosome complex > associated co-factor activities
Child terms with annotated genes: RNA processing > RNA surveillance > exosome complex > associated co-factor activities > SUPERKILLER (SKI) regulation complex > RNA helicase component SKI2 (1); RNA processing > RNA surveillance > exosome complex > associated co-factor activities > SUPERKILLER (SKI) regulation complex > component SKI3 (1); RNA processing > RNA surveillance > exosome complex > associated co-factor activities > SUPERKILLER (SKI) regulation complex > component SKI8/VIP3 (2); RNA processing > RNA surveillance > exosome complex > associated co-factor activities > SUPERKILLER (SKI) regulation complex > associated EXO9 interaction GTPase (SKI7) (1)
